MapMan bin: RNA processing > organelle machinery > RNA modification > C-to-U RNA editing > PPR-type RNA editing factor activities > RNA editing factor (MEF26)
Species: Arabidopsis thaliana
Database: MapMan bin assignment (MapMan store resource 532)
Identifier: 16.6.2.2.4.35
Parent bin: RNA processing > organelle machinery > RNA modification > C-to-U RNA editing > PPR-type RNA editing factor activities

Genes assigned to this bin (1):
- AT3G03580 (Tetratricopeptide repeat (TPR)-like superfamily protein)
